Glutamate metabolism in Corynebacterium marinum DSM 44953
Subsystem of EMBL GEMs Corynebacterium marinum DSM 44953, a genome-scale metabolic model of Corynebacterium marinum DSM 44953. It holds 3 reactions and 5 genes.
The model file names no subsystems; reactions are grouped by the subsystem or pathway that their identifiers have in BiGG, VMH, KEGG or MetaCyc, so a group may be only a fragment of its pathway.

reaction | equation | compartment | EC | gene rule | PMID
GLUN: Glutaminase | L-Glutamine + H2O -> L-Glutamate + Ammonium | cytosol | 6.3.5.5 | WP_042621045.1 or WP_042622005.1 | -
GLUDy: Glutamate dehydrogenase (NADP) | L-Glutamate + H2O + NADP+ <-> 2-Oxoglutarate + H+ + NADPH + Ammonium | cytosol | 1.4.1.4 | WP_042621703.1 | -
GLUSy: Glutamate synthase (NADPH) | 2-Oxoglutarate + L-Glutamine + H+ + NADPH -> 2 L-Glutamate + NADP+ | cytosol | 1.4.1.13 | WP_042620543.1 and WP_042620544.1 | -